Pentose phosphate pathway in Micromonospora pallida

Class: Carbohydrate degradation. Proteins placed by automatic annotation (unreviewed entries).

Sub-pathway: D-glyceraldehyde 3-phosphate and beta-D-fructose 6-phosphate from D-ribose 5-phosphate and D-xylulose 5-phosphate (non-oxidative stage)
Step 2 of 3: transaldolase (EC 2.2.1.2). Genes: tal (GA0074692_0550, A0A1C6RPY7)
  D-sedoheptulose 7-phosphate + D-glyceraldehyde 3-phosphate = D-erythrose 4-phosphate + beta-D-fructose 6-phosphate [RHEA:17053]

Sub-pathway: D-ribulose 5-phosphate from D-glucose 6-phosphate (oxidative stage)
Step 2 of 3: 6-phosphogluconolactonase (EC 3.1.1.31). Genes: pgl (GA0074692_0546, A0A1C6RPL3)
  6-phospho-D-glucono-1,5-lactone + H2O = 6-phospho-D-gluconate + H(+) [RHEA:12556]
